Glutathione metabolism in Xylaria flabelliformis

Class: Sulfur metabolism. Proteins placed by automatic annotation (unreviewed entries).

Member: gamma-glutamyltransferase (EC 2.3.2.2); glutathione gamma-glutamate hydrolase (EC 3.4.19.13). Genes: FHL15_011305 (A0A553HIM0)
  an N-terminal (5-L-glutamyl)-[peptide] + an alpha-amino acid = 5-L-glutamyl amino acid + an N-terminal L-alpha-aminoacyl-[peptide] [RHEA:23904]
  glutathione + H2O = L-cysteinylglycine + L-glutamate [RHEA:28807]
  an S-substituted glutathione + H2O = an S-substituted L-cysteinylglycine + L-glutamate [RHEA:59468]
Member: glutathione gamma-glutamate hydrolase (EC 3.4.19.13); gamma-glutamyltransferase (EC 2.3.2.2). Genes: FHL15_009858 (A0A553HMV8)
  an S-substituted glutathione + H2O = an S-substituted L-cysteinylglycine + L-glutamate [RHEA:59468]
  glutathione + H2O = L-cysteinylglycine + L-glutamate [RHEA:28807]
  an N-terminal (5-L-glutamyl)-[peptide] + an alpha-amino acid = 5-L-glutamyl amino acid + an N-terminal L-alpha-aminoacyl-[peptide] [RHEA:23904]
